Organism: Lupinus albus
Source: MapMan bin assignment (PLAZA 5.0)

Genes assigned to this bin (5):
Lalb_Chr15g0080261, Lalb_Chr18g0049121, Lalb_Chr22g0360871, Lalb_Chr04g0249631, Lalb_Chr17g0347571

MapMan bin: Chromatin organisation > DNA methylation > RNA-directed DNA methylation (RdDM) pathway > siRNA-integrating factor (AGO)
Identifier: 12.5.1.13
Parent bin: Chromatin organisation > DNA methylation > RNA-directed DNA methylation (RdDM) pathway
